Glycosphingolipid biosynthesis - ganglio series - Pseudoliparis swirei (Mariana hadal snailfish)
KEGG pathway pswi00604
Organism: Pseudoliparis swirei (Mariana hadal snailfish) (Eukaryotes > Animals > Fishes > other Teleostei)
Projected from a reference pathway through KEGG orthologs, so not all of it need apply to this organism.
Class: Metabolism > Glycan biosynthesis and metabolism

## Glycosphingolipid biosynthesis, ganglio series, LacCer => GT3 (module M00069, complete in this genome)
1) Lactosylceramide => GM3. CMP-N-acetylneuraminate + Lactosylceramide <=> CMP + GM3 (R05937, EC 2.4.3.9). Catalysed by lactosylceramide alpha-2,3-sialyltransferase (sialyltransferase 9): st3gal5 (130209968).
2) GM3 => GD3. CMP-N-acetylneuraminate + GM3 <=> CMP + GD3 (R05940, EC 2.4.3.8). Catalysed by alpha-N-acetylneuraminate alpha-2,8-sialyltransferase (sialyltransferase 8A): st8sia1 (130200293).
3) GD3 => GT3. CMP-N-acetylneuraminate + GD3 <=> CMP + GT3 (R05947, EC 2.4.3.8). Catalysed by alpha-N-acetyl-neuraminate alpha-2,8-sialyltransferase (sialyltransferase 8E): st8sia5 (130205801); alpha-N-acetylneuraminate alpha-2,8-sialyltransferase (sialyltransferase 8A): st8sia1.

## Further reactions
  Lactosylceramide => GA2. UDP-N-acetyl-D-galactosamine + Lactosylceramide <=> UDP + GA2 (R05938, EC 2.4.1.92). Catalysed by (N-Acetylneuraminyl)-galactosylglucosylceramide N-acetylgalactosaminyltransferase: b4galnt1a (130199399), b4galnt1b (130208867).
  GA2 => Asialo-GM1. UDP-D-galactose + GA2 <=> UDP + Asialo-GM1 (R05956, EC 2.4.1.62). Catalysed by ganglioside galactosyltransferase: b3galt4 (130199931).
  Asialo-GM1 => GM1b. CMP-N-acetylneuraminate + Asialo-GM1 <=> CMP + GM1b (R05957, EC 2.4.3.2). Catalysed by beta-galactoside alpha-2,3-sialyltransferase (sialyltransferase 4A): 130196568; beta-galactoside alpha-2,3-sialyltransferase (sialyltransferase 4B): st3gal2 (130195037).
  GM1b => GD1c. CMP-N-acetylneuraminate + GM1b <=> CMP + GD1c (R05958). Catalysed by alpha-N-acetyl-neuraminate alpha-2,8-sialyltransferase (sialyltransferase 8E): st8sia5.
  GM1b => GD1a. CMP-N-acetylneuraminate + GM1b <=> CMP + GD1a (R05959, EC 2.4.3.7). Catalysed by N-acetylgalactosaminide alpha-2,6-sialyltransferase (sialyltransferase 7C): st6galnac3 (130197956); N-acetylgalactosaminide alpha-2,6-sialyltransferase (sialyltransferase 7D): st6galnac4 (130205215); N-acetylgalactosaminide alpha-2,6-sialyltransferase (sialyltransferase 7E): st6galnac5b (130193685), st6galnac5a (130198069); N-acetylgalactosaminide alpha-2,6-sialyltransferase (sialyltransferase 7F): st6galnac6 (130205042).
  GM3 => GM2. UDP-N-acetyl-D-galactosamine + GM3 <=> UDP + GM2 (R05939, EC 2.4.1.92). Catalysed by (N-Acetylneuraminyl)-galactosylglucosylceramide N-acetylgalactosaminyltransferase: b4galnt1a, b4galnt1b.
  GM2 => GM1. UDP-D-galactose + GM2 <=> UDP + GM1 (R05941, EC 2.4.1.62). Catalysed by ganglioside galactosyltransferase: b3galt4.
  GM1 => GD1a. CMP-N-acetylneuraminate + GM1 <=> CMP + GD1a (R05942, EC 2.4.3.2). Catalysed by beta-galactoside alpha-2,3-sialyltransferase (sialyltransferase 4A): 130196568; beta-galactoside alpha-2,3-sialyltransferase (sialyltransferase 4B): st3gal2.
  GD1a => GT1a. CMP-N-acetylneuraminate + GD1a <=> CMP + GT1a (R05943, EC 2.4.3.-). Catalysed by alpha-N-acetyl-neuraminate alpha-2,8-sialyltransferase (sialyltransferase 8E): st8sia5.
  GD1a => GT1aalpha. CMP-N-acetylneuraminate + GD1a <=> CMP + GT1aalpha (R05945). Catalysed by N-acetylgalactosaminide alpha-2,6-sialyltransferase (sialyltransferase 7F): st6galnac6.
  GM1 => GM2. GM1 + H2O <=> GM2 + D-Galactose (R06010, EC 3.2.1.23). Catalysed by beta-galactosidase: glb1 (130189664).
  GM2 => GM3. GM2 + H2O <=> GM3 + N-Acetyl-D-galactosamine (R06004, EC 3.2.1.52). Catalysed by hexosaminidase: hexa (130195831), hexb (130206216).
  GD3 => GD2. UDP-N-acetyl-D-galactosamine + GD3 <=> UDP + GD2 (R05946, EC 2.4.1.92). Catalysed by (N-Acetylneuraminyl)-galactosylglucosylceramide N-acetylgalactosaminyltransferase: b4galnt1a, b4galnt1b.
  GD2 => GD1b. UDP-D-galactose + GD2 <=> UDP + GD1b (R05948, EC 2.4.1.62). Catalysed by ganglioside galactosyltransferase: b3galt4.
  GD1b => GT1b. CMP-N-acetylneuraminate + GD1b <=> CMP + GT1b (R05949, EC 2.4.3.2). Catalysed by beta-galactoside alpha-2,3-sialyltransferase (sialyltransferase 4A): 130196568; beta-galactoside alpha-2,3-sialyltransferase (sialyltransferase 4B): st3gal2.
  GT1b => GQ1b. CMP-N-acetylneuraminate + GT1b <=> CMP + GQ1b (R05950, EC 2.4.99.-). Catalysed by alpha-N-acetyl-neuraminate alpha-2,8-sialyltransferase (sialyltransferase 8E): st8sia5.
  GT1b => GQ1balpha. CMP-N-acetylneuraminate + GT1b <=> CMP + GQ1balpha (R05951). Catalysed by N-acetylgalactosaminide alpha-2,6-sialyltransferase (sialyltransferase 7F): st6galnac6.
  GT3 => GT2. UDP-N-acetyl-D-galactosamine + GT3 <=> UDP + GT2 (R05952, EC 2.4.1.92). Catalysed by (N-Acetylneuraminyl)-galactosylglucosylceramide N-acetylgalactosaminyltransferase: b4galnt1a, b4galnt1b.
  GT2 => GT1c. UDP-D-galactose + GT2 <=> UDP + GT1c (R05953, EC 2.4.1.62). Catalysed by ganglioside galactosyltransferase: b3galt4.

## Other genes on the map
  slc33a1 (130210342): acetyl-coenzyme A transporter 1 isoform X1 [K03372; EC 2.3.1.-]

## Modules complete in this genome
  Glycosphingolipid biosynthesis, ganglio series, LacCer => GT3 (M00069)
